MapMan bin: Protein modification > phosphorylation > TKL protein kinase superfamily > protein kinase (LRR-XV)
Species: Phyllostachys edulis
Database: MapMan bin assignment (PLAZA 5.0)
Identifier: 18.4.1.15
Parent bin: Protein modification > phosphorylation > TKL protein kinase superfamily

Genes assigned to this bin (15):
PH02Gene05316, PH02Gene20363, PH02Gene38734, PH02Gene08029, PH02Gene46158, PH02Gene45144, PH02Gene08026, PH02Gene45058, PH02Gene16546, PH02Gene44995, PH02Gene09213, PH02Gene50260, PH02Gene24832, PH02Gene21692, PH02Gene42662
